Organism: Homo sapiens

Components:
OLFM1 (Noelin, UniProt Q99784)
SLC25A51 (Mitochondrial nicotinamide adenine dinucleotide transporter SLC25A51, UniProt Q9H1U9)
PCOLCE2 (Procollagen C-endopeptidase enhancer 2, UniProt Q9UKZ9)

hu.MAP: huMAP3_09118.1
Evidence: machine learning method evidence used in automatic assertion (ECO:0008004)

Complex: Predicted complex OLFM1-PCOLCE2-SLC25A51
Complex Portal accession: CPX-15247